Organism: Musa acuminata
Source: MapMan bin assignment (PLAZA 5.0)

Genes assigned to this bin (4):
Ma10_g30790 Ma04_g02100 Ma05_g04470 Ma09_g13100

MapMan bin: Protein translocation > endoplasmic reticulum > co-translational insertion system > Sec61 subcomplex > subunit gamma
Identifier: 23.3.1.3.3
Parent bin: Protein translocation > endoplasmic reticulum > co-translational insertion system > Sec61 subcomplex
